GDP-alpha-D-mannose biosynthesis in Catenovulum agarivorans DS-2

Class: Nucleotide-sugar biosynthesis. Proteins placed by automatic annotation (unreviewed entries).

Sub-pathway: GDP-alpha-D-mannose from alpha-D-mannose 1-phosphate (GTP route)
Step 1 of 1: mannose-1-phosphate guanylyltransferase (EC 2.7.7.13). Genes: DS2_16299 (W7Q9L2)
  alpha-D-mannose 1-phosphate + GTP + H(+) = GDP-alpha-D-mannose + diphosphate [RHEA:15229]
